Propanoate metabolism in Rudanella lutea DSM 19387
Subsystem of AGORA2 Rudanella lutea DSM 19387, a genome-scale metabolic model of Rudanella lutea DSM 19387, version 2.01. It holds 7 reactions and 13 genes.

1. Acetoacetyl Coenzyme A:Acetate Coa-Transferase, EC 6.2.1.16
   Acetoacetate + ATP + CoA -> Acetoacetyl-CoA + AMP + Diphosphate  (cytosol)
   Genes: g.29244.CDS.2431 or (unknown gene and (g.29244.CDS.1873 or g.29244.CDS.2878 or g.29244.CDS.2722 or g.29244.CDS.527))

2. Acetate Coenzyme A Ligase (ADP-Forming), EC 6.2.1.13
   ATP + CoA + Propionate -> ADP + phosphate + Propanoyl-CoA  (cytosol)
   Genes: unknown gene and (g.29244.CDS.416 or g.29244.CDS.637)

3. S 2 Methyl 3 oxopropanoyl CoA pyruvate carboxyltransferase
   (S)-methylmalonyl-CoA(5-) + Pyruvate <-> Oxaloacetate + Propanoyl-CoA  (cytosol)
   Genes: g.29244.CDS.4629

4. Malonyl CoA pyruvate carboxytransferase
   Malonyl-CoA + Pyruvate <-> Acetyl-CoA + Oxaloacetate  (cytosol)
   Genes: g.29244.CDS.4629

5. (S)-Methylmalonyl-CoA hydrolase
   H2O + (S)-methylmalonyl-CoA(5-) <-> Methylmalonate + CoA + H+  (cytosol)
   Genes: g.29244.CDS.968

6. Methylmalonyl-CoA mutase, EC 5.4.99.2
   Succinyl-CoA <-> (R)-methylmalonyl-CoA(5-)  (cytosol)
   Genes: g.29244.CDS.4694 or g.29244.CDS.4414 or g.29244.CDS.4418

7. 3-Oxopropanoate:NADP+ oxidoreductase (decarboxylating, CoA-acetylating)
   CoA + 3-oxopropanoate + NADP+ <-> H+ + Malonyl-CoA + NADPH  (cytosol)
   Genes: g.29244.CDS.3070